One subsystem of Path2Models BMID000000140951, a genome-scale metabolic model of Lodderomyces elongisporus (strain ATCC 11503 / CBS 2605 / JCM 1781 / NBRC 1676 / NRRL YB-4239): 8 reactions and 7 genes.
The model assigns no subsystems; reactions are grouped by the KEGG pathway of their KEGG reaction, so a group may be only a fragment of its pathway. Arrows are two-way because the pipeline did not curate directions.

reaction | equation | compartment | EC | gene rule | PMID
L-Glutamate:ammonia ligase (ADP-forming) | H(+) + L-glutamine zwitterion + ADP + phosphate <-> NH4(+) + ATP + L-glutamate | intracellular | 6.3.1.2 | LELG_03466 | -
L-Glutamate:NADP+ oxidoreductase (transaminating) | H(+) + 2-oxoglutarate + L-glutamine zwitterion + NADPH <-> NADP(+) + 2 L-glutamate | intracellular | 1.4.1.13 | LELG_00559 or LELG_01933 or LELG_04591 | -
L-glutamate:NAD+ oxidoreductase (transaminating) | H(+) + NADH(2-) + 2-oxoglutarate + L-glutamine zwitterion <-> NAD(+) + 2 L-glutamate | intracellular | 1.4.1.14 | LELG_00559 or LELG_01933 or LELG_04591 | -
L-glutamate:NAD+ oxidoreductase (deaminating) | H2O + NAD(+) + L-glutamate <-> H(+) + NADH(2-) + NH4(+) + 2-oxoglutarate | intracellular | 1.4.1.2, 1.4.1.3, 1.4.1.4 | LELG_01933 or LELG_04591 or LELG_00559 | -
L-Glutamate:NADP+ oxidoreductase (deaminating) | H2O + NADP(+) + L-glutamate <-> H(+) + NH4(+) + 2-oxoglutarate + NADPH | intracellular | 1.4.1.13, 1.4.1.2, 1.4.1.3, 1.4.1.4 | LELG_04591 or LELG_00559 or LELG_01933 | -
Formamide amidohydrolase | formamide + H2O <-> NH4(+) + formate | intracellular | 3.5.1.49 | LELG_02735 | -
ethylnitronate:oxygen 2-oxidoreductase (nitrite-forming) | H(+) + nitrite + H2O + flavin mononucleotide + acetaldehyde <-> FMNH2 + nitroethane + dioxygen | intracellular | 1.13.12.16 | LELG_05126 | -
carbonate hydro-lyase (carbon-dioxide-forming) | H(+) + bicarbonate <-> CO(2) + H2O | intracellular | 1.6.5.4, 4.2.1.1 | LELG_02086 | -

Genes: LELG_00559, LELG_01933, LELG_04591, LELG_03466, LELG_02735, LELG_05126, LELG_02086

Subsystem: Nitrogen metabolism